Tp5g09130 targets
Thellungiella parvula, PlantRegMap

Method: promoter scan with the factor's binding motif, no further support

Genes with the motif in their promoter (99):
Tp7g15790, Tp6g30270, Tp5g33140, Tp7g12790, Tp1g36990, Tp6g27600, Tp5g33880, Tp3g07110, Tp7g05930, Tp6g20090, Tp7g03280, Tp1g24990, Tp7g02770, Tp5g31650, Tp6g30570, Tp7g22220, Tp3g30870, Tp1g14870, Tp7g27770, Tp2g13320, Tp7g30270, Tp3g00640, Tp4g00860, Tp7g30260, Tp3g28870,
Tp5g12220, Tp6g40200, Tp7g33660, Tp6g38610, Tp3g01900, Tp4g16830, Tp6g36340, Tp2g28150, Tp5g13690, Tp3g22960, Tp1g17150, Tp4g27630, Tp4g19600, Tp4g29050, Tp4g11360, Tp4g25540, Tp7g03100, Tp6g33440, Tp5g02630, Tp4g17080, Tp7g22210, Tp7g27140, Tp1g18430, Tp2g03510, Tp7g36700,
Tp3g15370, Tp4g26950, Tp1g36320, Tp6g13640, Tp4g11270, Tp1g34360, Tp4g17950, Tp3g27810, Tp5g01990, Tp6g00460, Tp2g06570, Tp2g02810, Tp7g36160, Tp6g16050, Tp6g26650, Tp1g26950, Tp3g03860, Tp6g07770, Tp7g16980, Tp4g00890, Tp1g35610, Tp6g20690, Tp5g03320, Tp6g12360, Tp3g00360,
Tp4g21780, Tp7g23180, Tp7g17210, Tp4g02090, Tp2g14780, Tp6g38220, Tp1g38840, Tp7g29280, Tp7g13140, Tp2g26090, Tp7g35060, Tp6g07060, Tp7g25760, Tp1g04120, Tp1g24930, Tp7g12330, Tp5g32880, Tp3g24760, Tp3g28110, Tp3g22810, Tp1g38150, Tp1g03390, Tp3g32250, Tp1g25790
